Glucosinolate biosynthesis in Corynebacterium hindlerae
Subsystem of 699041.3 (emmamglass/ProbioticsAndWomensHealth), a genome-scale metabolic model of Corynebacterium hindlerae. It holds 6 reactions and 1 gene.
The model file names no subsystems; reactions are grouped by the subsystem or pathway that their identifiers have in BiGG, VMH, KEGG or MetaCyc, so a group may be only a fragment of its pathway.
Identifiers like cei:CEPID_05545 are KEGG genes, often of other species, which seem to stand in for this genome's matching genes.

1. 2-(2'-methylthio)ethylmalate hydroxymutase (rxn13975_c), EC 5.4.4.-
   2-(2'-Methylthio)ethylmalate <-> 3-(2'-Methylthio)ethylmalate  (cytosol)
   Genes: cei:CEPID_05545

2. 2-(3'-methylthio)heptylmalate hydroxymutase (rxn14156_c), EC 5.4.4.-
   2-(7'-Methylthio)heptylmalate <-> 3-(7'-Methylthio)heptylmalate  (cytosol)
   Genes: cei:CEPID_05545

3. 2-(3'-methylthio)butylmalate hydroxymutase (rxn14059_c), EC 5.4.4.-
   2-(4'-Methylthio)butylmalate <-> 3-(4'-Methylthio)butylmalate  (cytosol)
   Genes: cei:CEPID_05545

4. 2-(3'-methylthio)pentylmalate hydroxymutase (rxn14278_c), EC 5.4.4.-
   2-(5'-Methylthio)pentylmalate <-> 3-(5'-Methylthio)pentylmalate  (cytosol)
   Genes: cei:CEPID_05545

5. 2-(3'-methylthio)hexylmalate hydroxymutase (rxn13995_c), EC 5.4.4.-
   2-(6'-Methylthio)hexylmalate <-> 3-(6'-Methylthio)hexylmalate  (cytosol)
   Genes: cei:CEPID_05545

6. 2-(3'-methylthio)propylmalate hydroxymutase (rxn14248_c), EC 5.4.4.-
   2-(3'-Methylthio)propylmalate <-> 3-(3'-Methylthio)propylmalate  (cytosol)
   Genes: cei:CEPID_05545